Organism: Solanum lycopersicum

Receptors in cell-cell communication lists:
- K4AYV3: listed by PlantPhoneDB; from orthologs
- K4CZB1: listed by PlantPhoneDB; from orthologs
- K4D1X0: listed by PlantPhoneDB; from orthologs

Ligand: K4CA83